Malonyl-CoA biosynthesis in Hyunsoonleella flava

Class: Lipid metabolism. Proteins placed by automatic annotation (unreviewed entries).

Sub-pathway: malonyl-CoA from acetyl-CoA
Step 1 of 1: biotin carboxylase (EC 6.3.4.14). Genes: accC (EYD45_08050, A0A4Q9FJP0)
  N(6)-biotinyl-L-lysyl-[protein] + hydrogencarbonate + ATP = N(6)-carboxybiotinyl-L-lysyl-[protein] + ADP + phosphate + H(+) [RHEA:13501]
Step 1 of 1: acetyl-CoA carboxytransferase (EC 2.1.3.15). Genes: accD (EYD45_04110, A0A4Q9FGU8), accA (EYD45_05265, A0A4Q9FH42)
  N(6)-carboxybiotinyl-L-lysyl-[protein] + acetyl-CoA = N(6)-biotinyl-L-lysyl-[protein] + malonyl-CoA [RHEA:54728]

Not placed at a step:
Other members. Genes: accC (EYD45_10710, A0A4Q9FDX1)
